Cell cycle organisation > mitosis and meiosis > meiotic recombination > meiotic double strand break processing > regulatory protein for RAD50 nuclear import (PHS1)
Calamus simplicifolius, MapMan bin assignment (PLAZA 5.0)

Identifier: 13.3.5.3.2
Parent bin: Cell cycle organisation > mitosis and meiosis > meiotic recombination > meiotic double strand break processing

Genes assigned to this bin (1):
- CALSI_Maker00042241
